Pyridoxal 5'-phosphate salvage in Polynucleobacter victoriensis

Class: Cofactor metabolism. Proteins placed by automatic annotation (unreviewed entries).

Sub-pathway: pyridoxal 5'-phosphate from pyridoxine 5'-phosphate
Step 1 of 1: pyridoxal 5'-phosphate synthase (EC 1.4.3.5). Genes: pdxH (SAMN06295916_0457, A0A212T681)
  pyridoxine 5'-phosphate + O2 = pyridoxal 5'-phosphate + H2O2 [RHEA:15149]
  pyridoxamine 5'-phosphate + O2 + H2O = pyridoxal 5'-phosphate + H2O2 + NH4(+) [RHEA:15817]
